Photosynthesis > photophosphorylation > Cytb6/f to PS-I electron carriers > plastocyanin copper-protein (PetE)
Malus domestica, MapMan bin assignment (PLAZA 5.0)

Identifier: 1.1.3.1
Parent bin: Photosynthesis > photophosphorylation > Cytb6/f to PS-I electron carriers

Genes assigned to this bin (2):
- MD08G1007200
- MD15G1006300
